Organism: Cytobacillus gottheilii 1839, genome GCF_018582665.1 (Bacilli); 18 of 23 orthologous groups of one pathway present.

- AroGA, 3-deoxy-D-arabino-heptulosonate 7-phosphate (DAHP) synthase (COG2876; EC 2.5.1.54): J1899_RS17125 (WP_066442979.1, 357 aa)
  D-erythrose 4-phosphate + phosphoenolpyruvate + H2O = 7-phospho-2-dehydro-3-deoxy-D-arabino-heptonate + phosphate
- AroB, 3-dehydroquinate synthetase (COG0337; EC 4.2.3.4): J1899_RS14150 (WP_214474724.1, 360 aa)
  7-phospho-2-dehydro-3-deoxy-D-arabino-heptonate = 3-dehydroquinate + phosphate
- AroQ, 3-dehydroquinate dehydratase (COG0757; EC 4.2.1.10): J1899_RS14930 (WP_066443738.1, 143 aa)
  3-dehydroquinate = 3-dehydroshikimate + H2O
- AroE, Shikimate 5-dehydrogenase (COG0169; EC 1.1.1.25): J1899_RS15545 (WP_214475065.1, 276 aa)
  shikimate + NADP(+) = 3-dehydroshikimate + NADPH + H(+)
- AroK, Shikimate kinase (COG0703; EC 2.7.1.71): J1899_RS12130 (WP_214473970.1, 166 aa)
  shikimate + ATP = 3-phosphoshikimate + ADP + H(+)
- AroA, 5-enolpyruvylshikimate-3-phosphate synthase (COG0128; EC 2.5.1.19): J1899_RS14130 (WP_214474712.1, 427 aa)
  3-phosphoshikimate + phosphoenolpyruvate = 5-O-(1-carboxyvinyl)-3-phosphoshikimate + phosphate
- AroC, Chorismate synthase (COG0082; EC 4.2.3.5): J1899_RS14155 (WP_214474733.1, 390 aa)
  5-O-(1-carboxyvinyl)-3-phosphoshikimate = chorismate + phosphate
- PheA, Chorismate mutase (COG1605; EC 5.4.99.5): J1899_RS17125 (WP_066442979.1, 357 aa)
  chorismate = prephenate
- AroH, Chorismate mutase AroH (COG4401; EC 5.4.99.5): J1899_RS14145 (WP_066444175.1, 124 aa)
  chorismate = prephenate
- PheA2, Prephenate dehydratase (COG0077; EC 4.2.1.51): J1899_RS16095 (WP_214475205.1, 287 aa)
  prephenate + H(+) = 3-phenylpyruvate + CO2 + H2O
- TyrA, Prephenate dehydrogenase (COG0287; EC 1.3.1.12): J1899_RS14135 (WP_214474714.1, 368 aa)
  prephenate + NAD(+) = 3-(4-hydroxyphenyl)pyruvate + CO2 + NADH
- TrpE, Anthranilate/para-aminobenzoate synthases component I (COG0147): J1899_RS00435 (WP_214478708.1, 470 aa), J1899_RS13110 (WP_214474301.1, 464 aa)
- PabA, Anthranilate/para-aminobenzoate synthase component II (glutamine amidotransferase) (COG0512): J1899_RS00440 (WP_066441677.1, 195 aa), J1899_RS13105 (WP_214474296.1, 203 aa)
- TrpD, Anthranilate phosphoribosyltransferase glycosyltransferase domain (COG0547; EC 2.4.2.18): J1899_RS13100 (WP_214474294.1, 341 aa)
  N-(5-phospho-beta-D-ribosyl)anthranilate + diphosphate = 5-phospho-alpha-D-ribose 1-diphosphate + anthranilate
- TrpF, Phosphoribosylanthranilate isomerase (COG0135; EC 5.3.1.24): J1899_RS13090 (WP_214474290.1, 207 aa)
  N-(5-phospho-beta-D-ribosyl)anthranilate = 1-(2-carboxyphenylamino)-1-deoxy-D-ribulose 5-phosphate
- TrpC, Indole-3-glycerol phosphate synthase (COG0134; EC 4.1.1.48): J1899_RS13095 (WP_214474292.1, 261 aa)
  1-(2-carboxyphenylamino)-1-deoxy-D-ribulose 5-phosphate + H(+) = (1S,2R)-1-C-(indol-3-yl)glycerol 3-phosphate + CO2 + H2O
- TrpA, Tryptophan synthase alpha chain (COG0159; EC 4.2.1.20): J1899_RS13080 (WP_214474287.1, 261 aa)
  (1S,2R)-1-C-(indol-3-yl)glycerol 3-phosphate + L-serine = D-glyceraldehyde 3-phosphate + L-tryptophan + H2O
- TrpB, Tryptophan synthase beta chain (COG0133; EC 4.2.1.20): J1899_RS13085 (WP_066444791.1, 400 aa)
  (1S,2R)-1-C-(indol-3-yl)glycerol 3-phosphate + L-serine = D-glyceraldehyde 3-phosphate + L-tryptophan + H2O
Not found in this genome: AroG1 (COG0722), AroG2 (COG3200), AroD (COG0710), AroK2 (COG1685), TrpB2 (COG1350)

Pathway or system: Aromatic amino acid biosynthesis.
